Tetrahydrofolate biosynthesis II

Organism: Erythranthe guttata
Source: Plant Reactome R-MGU-1119523; GO: tetrahydrofolate biosynthetic process (GO:0046654)

Inferred computationally, by protein orthology, from the curated rice pathway; names of forms and residue numbers follow that pathway's proteins.

Part of: Cofactor biosyntheses

Steps, following the curated links (steps without a link are placed after those that make their inputs):

1. dihydroneopterin aldolase
Equation: dihydroneopterin → glycolaldehyde + 6-hydroxymethyl-dihydropterin
Compartment: cytosol
Enzyme or catalyst: Migut.L01853.1, dihydroneopterin aldolase activity (EC 4.1.2.25)
Where:
  dihydroneopterin = 7,8-dihydroneopterin
Followed by: step 2

2. 2-amino-4-hydroxy-6-hydroxymethyldihydropteridine pyrophosphokinase
Equation: 6-hydroxymethyl-dihydropterin + ATP → 2-amino-4-hydroxy-6-hydroxymethyl-7,8-dihydropteridine diphosphate + AMP
Compartment: cytosol
Enzyme or catalyst: 2-amino-4-hydroxy-6-hydroxymethyldihydropteridine diphosphokinase, 2-amino-4-hydroxy-6-hydroxymethyldihydropteridine diphosphokinase activity (EC 2.7.6.3)
Where:
  2-amino-4-hydroxy-6-hydroxymethyl-7,8-dihydropteridine diphosphate = (2-amino-4-hydroxy-7,8-dihydropteridin-6-yl)methyl trihydrogen diphosphate
  2-amino-4-hydroxy-6-hydroxymethyldihydropteridine diphosphokinase = any of Migut.L01174.1, Homologues of OsFBX395 - F-box domain containing protein (LOC_OS11G03680.1)
  Homologues of OsFBX395 - F-box domain containing protein (LOC_OS11G03680.1) = any of Migut.C01215.1, Migut.J01313.1, Migut.K01083.1, Migut.G00765.1, Migut.E01489.1, Migut.D00754.1, Migut.A00619.1, Migut.E01469.1, Migut.A00598.1, Migut.C01220.1, Migut.A00602.1, Migut.A01050.1, Migut.K01090.1, Migut.A00553.1, Migut.A00600.1, Migut.A00601.1, Migut.E00609.1, Migut.I00496.1, Migut.C01222.1, Migut.H00393.1, Migut.J01308.1, Migut.J01312.1, Migut.A00084.1, Migut.A00599.1, Migut.J01309.1, Migut.J01305.1, Migut.N00712.1, Migut.J01311.1, Migut.A00615.1, Migut.C01212.1, Migut.J01310.1, Migut.K01081.1, Migut.C01211.1, Migut.K01235.1, Migut.C01225.1, Migut.J01304.1, Migut.G00746.1, Migut.J01307.1, Migut.K00891.1, Migut.N00868.1, Migut.B00757.1, Migut.D00613.1, Migut.C00457.1, Migut.C00040.1, Migut.B01776.1, Migut.C01217.1, Migut.C01213.1, Migut.D00614.1, Migut.B00960.1, Migut.A00617.1, Migut.J01047.1, Migut.N00093.1, Migut.J01306.1, Migut.D01866.1, Migut.D00751.1, Migut.C01221.1, Migut.A00481.1, Migut.C01216.1, Migut.C01218.1, Migut.C01271.1, Migut.J01328.1, Migut.M00667.1, Migut.B00678.1, Migut.C01219.1, Migut.A00604.1, Migut.C01214.1, Migut.E01487.1, Migut.B00756.1, Migut.A00618.1, Migut.J01301.1, Migut.N02092.1, Migut.A00616.1, Migut.C01272.1, Migut.N02976.1, Migut.C01224.1, Migut.C01223.1
Followed by: step 3

3. Dihydropteroate synthase
Equation: ABENZ + 2-amino-4-hydroxy-6-hydroxymethyl-7,8-dihydropteridine diphosphate → 7,8-dihydropteroate + PPi
Compartment: cytosol
Enzyme or catalyst: dihydropteroate synthase, dihydropteroate synthase activity (EC 2.5.1.15)
Where:
  ABENZ = 4-aminobenzoic acid
  7,8-dihydropteroate = 7,8-dihydropteroic acid
  dihydropteroate synthase = any of Migut.L01174.1, Migut.E00398.1

4. dihydrofolate reductase
Equation: DHF + NADPH + H+ → NADP+ + THF
Compartment: cytosol
Enzyme or catalyst: Migut.N00482.1, dihydrofolate reductase activity (EC 1.5.1.3)
Where:
  DHF = dihydrofolate(2-)
  THF = (6S)-5,6,7,8-tetrahydrofolate(2-)
Followed by: step 6, step 5
Leads on, in another pathway, to: Glycine hydroxymethyltransferase (in Glycine biosynthesis I); Glycine hydroxymethyltransferase II (in Folate polyglutamylation I)

5. tetrahydrofolate synthase
Equation: ATP + L-Glu + THF → ADP + Pi + THF-L-glutamate
Compartment: cytosol
Enzyme or catalyst: tetrahydrofolate synthase, tetrahydrofolylpolyglutamate synthase activity (EC 6.3.2.17)
Where:
  L-Glu = L-glutamate(1-)
  THF-L-glutamate = 5,6,7,8-tetrahydrofolyl-L-glutamic acid
  tetrahydrofolate synthase = any of Migut.F01300.1, Migut.F01051.1, Migut.E01089.1

6. folylpolyglutamate synthetase
Equation: ATP + a tetrahydrofolate polyglutamate + L-Glu → ADP + Pi + a tetrahydrofolate polyglutamate
Compartment: cytosol
Enzyme or catalyst: tetrahydrofolate synthase, tetrahydrofolylpolyglutamate synthase activity (EC 6.3.2.17)
Follows, from another pathway: Glycine hydroxymethyltransferase (in Glycine biosynthesis I)

7. an N10-formyl-tetrahydrofolate+ADP+phosphate->a tetrahydrofolate polyglutamate+ATP+formate
Equation: an N10-formyl-tetrahydrofolate + ADP + Pi → a tetrahydrofolate polyglutamate + ATP + HCOOH
Compartment: cytosol
Enzyme or catalyst: Migut.N02273.1
Where:
  HCOOH = formate

Genes (84): Migut.A00084.1, Migut.A00481.1, Migut.A00553.1, Migut.A00598.1, Migut.A00599.1, Migut.A00600.1, Migut.A00601.1, Migut.A00602.1, Migut.A00604.1, Migut.A00615.1, Migut.A00616.1, Migut.A00617.1, Migut.A00618.1, Migut.A00619.1, Migut.A01050.1, Migut.B00678.1, Migut.B00756.1, Migut.B00757.1, Migut.B00960.1, Migut.B01776.1, Migut.C00040.1, Migut.C00457.1, Migut.C01211.1, Migut.C01212.1, Migut.C01213.1, Migut.C01214.1, Migut.C01215.1, Migut.C01216.1, Migut.C01217.1, Migut.C01218.1, Migut.C01219.1, Migut.C01220.1, Migut.C01221.1, Migut.C01222.1, Migut.C01223.1, Migut.C01224.1, Migut.C01225.1, Migut.C01271.1, Migut.C01272.1, Migut.D00613.1, Migut.D00614.1, Migut.D00751.1, Migut.D00754.1, Migut.D01866.1, Migut.E00398.1, Migut.E00609.1, Migut.E01089.1, Migut.E01469.1, Migut.E01487.1, Migut.E01489.1, Migut.F01051.1, Migut.F01300.1, Migut.G00746.1, Migut.G00765.1, Migut.H00393.1, Migut.I00496.1, Migut.J01047.1, Migut.J01301.1, Migut.J01304.1, Migut.J01305.1, Migut.J01306.1, Migut.J01307.1, Migut.J01308.1, Migut.J01309.1, Migut.J01310.1, Migut.J01311.1, Migut.J01312.1, Migut.J01313.1, Migut.J01328.1, Migut.K00891.1, Migut.K01081.1, Migut.K01083.1, Migut.K01090.1, Migut.K01235.1, Migut.L01174.1, Migut.L01853.1, Migut.M00667.1, Migut.N00093.1, Migut.N00482.1, Migut.N00712.1, Migut.N00868.1, Migut.N02092.1, Migut.N02273.1, Migut.N02976.1